NAD(+) biosynthesis in Singulisphaera acidiphila DSM 18658

Class: Cofactor biosynthesis. Proteins placed by automatic annotation (unreviewed entries).

Sub-pathway: iminoaspartate from L-aspartate (oxidase route)
Step 1 of 1: L-aspartate oxidase (EC 1.4.3.16). Genes: Sinac_6529 (L0DMJ3)
  L-aspartate + O2 = iminosuccinate + H2O2 [RHEA:25876]

Sub-pathway: nicotinate D-ribonucleotide from nicotinate
Step 1 of 1: nicotinate phosphoribosyltransferase (EC 6.3.4.21). Genes: Sinac_1716 (L0DB68)
  5-phospho-alpha-D-ribose 1-diphosphate + nicotinate + ATP + H2O = nicotinate beta-D-ribonucleotide + ADP + phosphate + diphosphate [RHEA:36163]

Sub-pathway: nicotinate D-ribonucleotide from quinolinate
Step 1 of 1: nicotinate-nucleotide diphosphorylase (carboxylating) (EC 2.4.2.19). Genes: Sinac_6785 (L0DNL4)
  nicotinate beta-D-ribonucleotide + CO2 + diphosphate = quinolinate + 5-phospho-alpha-D-ribose 1-diphosphate + 2 H(+) [RHEA:12733]

Sub-pathway: deamido-NAD(+) from nicotinate D-ribonucleotide
Step 1 of 1: nicotinate-nucleotide adenylyltransferase (EC 2.7.7.18). Genes: nadD (Sinac_7289, L0DSF8)
  nicotinate beta-D-ribonucleotide + ATP + H(+) = deamido-NAD(+) + diphosphate [RHEA:22860]

Sub-pathway: NAD(+) from deamido-NAD(+) (L-Gln route)
Step 1 of 1: NAD(+) synthase (glutamine-hydrolyzing) (EC 6.3.5.1). Genes: nadE (Sinac_4658, L0DJ13)
  deamido-NAD(+) + L-glutamine + ATP + H2O = L-glutamate + AMP + diphosphate + NAD(+) + H(+) [RHEA:24384]

Not placed at a step:
Other members. Genes: Sinac_2813 (L0DE11)
